Glutamate metabolism in Stenotrophomonas ginsengisoli DSM 24757
Subsystem of EMBL GEMs Stenotrophomonas ginsengisoli DSM 24757, a genome-scale metabolic model of Stenotrophomonas ginsengisoli DSM 24757. It holds 4 reactions and 6 genes.
The model file names no subsystems; reactions are grouped by the subsystem or pathway that their identifiers have in BiGG, VMH, KEGG or MetaCyc, so a group may be only a fragment of its pathway.

- ATP + L-Glutamate + Ammonium => ADP + L-Glutamine + H+ + Phosphate in the cytosol. Glutamine synthetase (EC 6.3.1.2), encoded by WP_057638267.1 or WP_057638406.1.
- 2-Oxoglutarate + L-Glutamine + H+ + NADPH => 2 L-Glutamate + NADP+ in the cytosol. Glutamate synthase (NADPH) (EC 1.4.1.13), encoded by WP_057637513.1 and WP_057637514.1.
- L-Glutamate + H+ => 4-Aminobutanoate + CO2 in the cytosol. Glutamate Decarboxylase (EC 4.1.1.15), encoded by WP_057637382.1.
- L-Glutamate + H2O + NAD+ => 2-Oxoglutarate + H+ + NADH + Ammonium in the cytosol. Glutamate dehydrogenase  NAD (EC 1.4.1.4), encoded by WP_057638591.1.